Staphylococcus aureus USA300-SUR15
==================================

Carbohydrate-active enzymes of this genome, by CAZy family (locus or protein name [GenBank protein]).
Taxonomy ID: 1280
Lineage: cellular organisms; Bacteria; Bacillati; Bacillota; Bacilli; Caryophanales; Staphylococcaceae; Staphylococcus
Glycoside Hydrolases (GH) in 17 proteins; GlycosylTransferases (GT) in 22 proteins; Polysaccharide Lyases (PL) in 1 proteins; Carbohydrate Esterases (CE) in 2 proteins; Carbohydrate-Binding Modules (CBM) in 6 proteins

GH1
  AYM28_01380 [AQR23973.1]
  AYM28_12230 [AQR26011.1]
GH13
  AYM28_08420 [AQR25322.1]
  AYM28_02395 [AQR24168.1]
GH32
  AYM28_11345 [AQR25853.1]
GH73
  AYM28_05585 [AQR24771.1]
  AYM28_15475 [AQR26695.1]
  AYM28_09795 [AQR25590.1]
  AYM28_04855 [AQR24629.1]
  AYM28_12850 [AQR26132.1]
  AYM28_14735 [AQR26496.1]
  AYM28_03310 [AQR24328.1]
GH170
  AYM28_01005 [AQR23900.1]
GHnc
  AYM28_08070 [AQR25256.1]
  AYM28_11680 [AQR25912.1]
  AYM28_10975 [AQR25781.1]
  AYM28_14305 [AQR26414.1]
GT2
  AYM28_03810 [AQR24427.1]
  AYM28_01340 [AQR23965.1]
  AYM28_14845 [AQR26518.1]
  AYM28_03470 [AQR24360.1]
  AYM28_14275 [AQR26408.1]
GT4
  AYM28_00840 [AQR23867.1]
  AYM28_14755 [AQR26500.1]
  AYM28_05495 [AQR24753.1]
  AYM28_00855 [AQR23870.1]
  AYM28_07810 [AQR25205.1]
  AYM28_00685 [AQR23839.1]
  AYM28_02965 [AQR24261.1]
  AYM28_02970 [AQR24262.1]
GT8
  AYM28_14750 [AQR26499.1]
GT26
  AYM28_03450 [AQR24356.1]
GT28
  AYM28_07590 [AQR25163.1]
  AYM28_05385 [AQR24734.1]
GT51
  AYM28_07770 [AQR25197.1]
  AYM28_09550 [AQR25541.1]
  AYM28_10535 [AQR25695.1]
GT119
  AYM28_05900 [AQR24834.1]
  AYM28_11615 [AQR25899.1]
PL8
  AYM28_12305 [AQR26024.1]
CE4
  AYM28_14855 [AQR26520.1]
CE9
  AYM28_03795 [AQR24424.1]
CBM50
  AYM28_04095 [AQR24481.1]
  AYM28_07940 [AQR25230.1]
  AYM28_00580 [AQR23818.1]
  AYM28_06620 [AQR24974.1]
CBM50+CBM50
  AYM28_03600 [AQR24386.1]
CBM50+CBM50+CBM50
  AYM28_02340 [AQR24158.1]